Organism: Anthoceros agrestis
Source: MapMan bin assignment (PLAZA 5.0)

Genes assigned to this bin (1):
- AagrBONN_evm.TU.Sc2ySwM_117.283

MapMan bin: Cellular respiration > oxidative phosphorylation > NADH dehydrogenase complex > non-core modules > alpha subcomplex > component NDUFA2
Identifier: 2.4.1.4.1.2
Parent bin: Cellular respiration > oxidative phosphorylation > NADH dehydrogenase complex > non-core modules > alpha subcomplex
